Pathway: Biosynthesis of various plant secondary metabolites - Providencia alcalifaciens
KEGG pathway pala00999
Organism: Providencia alcalifaciens (Prokaryotes > Bacteria > Enterobacteria > Providencia)
Derived from the reference map by orthology, which does not show that the pathway is active here.
Class: Metabolism > Biosynthesis of other secondary metabolites

## Reactions
- L-Methionine => S-Adenosyl-L-methionine. Orthophosphate + Diphosphate + S-Adenosyl-L-methionine <=> ATP + L-Methionine + H2O (R00177, EC 2.5.1.6). Catalysed by S-adenosylmethionine synthetase: metK (CO695_09850).
- 3-Dehydroshikimate => 3,5-Dehydroshikimate. 3-Dehydroshikimate + NADP+ <=> 3,5-Dehydroshikimate + NADPH + H+ (R12885, EC 1.1.1.25). Catalysed by shikimate dehydrogenase: CO695_05595.
